One subsystem of EMBL GEMs Xenorhabdus bovienii SS 2004, a genome-scale metabolic model of Xenorhabdus bovienii SS 2004: 8 reactions and 10 genes.
The model file names no subsystems; reactions are grouped by the subsystem or pathway that their identifiers have in BiGG, VMH, KEGG or MetaCyc, so a group may be only a fragment of its pathway.

1. 4 hydroxyphenylacetate 3 monooxygenase FADH2, EC 1.14.14.9
   Flavin adenine dinucleotide reduced + O2 + 4-Hydroxyphenylacetate -> Flavin adenine dinucleotide oxidized + H2O + 3-4-Dihydroxyphenylacetate  (cytosol)
   Genes: WP_012989932.1 or WP_038198997.1

2. 3 4 dihydroxyphenylacetate 2 3 dioxygenase, EC 1.13.11.15
   O2 + 3-4-Dihydroxyphenylacetate -> H+ + 2-Hydroxy-5-carboxymethylmuconate-Semialdehyde  (cytosol)
   Genes: WP_012987436.1

3. 4 carboxy 2 hydroxymuconate 6 semialdehyde dehydrogenase, EC 1.2.1.60
   H2O + Nicotinamide adenine dinucleotide + 2-Hydroxy-5-carboxymethylmuconate-Semialdehyde -> 2 H+ + Nicotinamide adenine dinucleotide - reduced + 5-Carboxymethyl-2-hydroxymuconate  (cytosol)
   Genes: WP_012987435.1

4. 5 carboxymethyl 2 hydroxymuconate delta isomerase, EC 5.3.3.10
   5-Carboxymethyl-2-hydroxymuconate -> 5-Carboxy-2-oxohept-3-enedioate  (cytosol)
   Genes: WP_012987437.1

5. 5 carboxy 2 oxohept 3 enedioate decarboxylation
   H+ + 5-Carboxy-2-oxohept-3-enedioate -> CO2 + 2-Hydroxyhepta-2-4-dienedioate  (cytosol)
   Genes: WP_012987433.1

6. 2hh24dd hydratase
   H2O + 2-Hydroxyhepta-2-4-dienedioate -> 4-Hydroxy-2-ketopimelate  (cytosol)
   Genes: WP_012987439.1

7. 4h2kpi Lyase, EC 4.1.2.52
   4-Hydroxy-2-ketopimelate -> Pyruvate + Succinic semialdehyde  (cytosol)
   Genes: WP_012987440.1 or WP_012990622.1

8. 4 hydroxyphenylacetate 3 monooxygenase nadh, EC 1.14.14.9
   H+ + Nicotinamide adenine dinucleotide - reduced + O2 + 4-Hydroxyphenylacetate -> H2O + Nicotinamide adenine dinucleotide + 3-4-Dihydroxyphenylacetate  (cytosol)
   Genes: WP_012989931.1 or WP_012989932.1 or WP_038198997.1 or (WP_012989931.1 and WP_012989932.1)

Subsystem: 4 hydroxyphenylacetate catabolism